# RNA processing > RNA modification > tRNA methylation > tRNA cytidine-methyltransferase (TRM140)

Organism: Gossypium hirsutum
Source: MapMan bin assignment (PLAZA 5.0)

Genes assigned to this bin (4):
Gohir.A05G406900, Gohir.A06G085800, Gohir.D04G008700, Gohir.D06G085100

Identifier: 16.5.7.13
Parent bin: RNA processing > RNA modification > tRNA methylation
